Pathway: Glycolysis / Gluconeogenesis - Rossellomorea sedimentorum
KEGG pathway rsj00010
Organism: Rossellomorea sedimentorum (Prokaryotes > Bacteria > Bacilli > Rossellomorea)
Projected from a reference pathway through KEGG orthologs, so not all of it need apply to this organism.
Only part of this genome's gene assignments is listed here.
Class: Metabolism > Carbohydrate metabolism

[Glycolysis (Embden-Meyerhof pathway), glucose => pyruvate (module M00001, complete in this genome)]
1. alpha-D-Glucose => alpha-D-Glucose 6-phosphate. ATP + alpha-D-Glucose <=> ADP + alpha-D-Glucose 6-phosphate (R01786, EC 2.7.1.2). Catalysed by glucokinase: V1502_14530.
2. alpha-D-Glucose 6-phosphate <=> D-Fructose 6-phosphate. Reaction R13199.
3. D-Fructose 6-phosphate => D-Fructose 1,6-bisphosphate. ATP + D-Fructose 6-phosphate <=> ADP + D-Fructose 1,6-bisphosphate (R00756, EC 2.7.1.11). Catalysed by 6-phosphofructokinase 1: pfkA (V1502_15935).
4. D-Fructose 1,6-bisphosphate <=> Glycerone phosphate + D-Glyceraldehyde 3-phosphate. Reaction R01068.
5. Glycerone phosphate <=> D-Glyceraldehyde 3-phosphate. D-Glyceraldehyde 3-phosphate <=> Glycerone phosphate (R01015, EC 5.3.1.1). Catalysed by triosephosphate isomerase (TIM): tpiA (V1502_17835).
6. D-Glyceraldehyde 3-phosphate <=> 3-Phospho-D-glyceroyl phosphate. D-Glyceraldehyde 3-phosphate + Orthophosphate + NAD+ <=> 3-Phospho-D-glyceroyl phosphate + NADH + H+ (R01061, EC 1.2.1.12). Catalysed by glyceraldehyde 3-phosphate dehydrogenase (phosphorylating): gap (V1502_17845).
7. 3-Phospho-D-glyceroyl phosphate <=> 3-Phospho-D-glycerate. Reaction R01512.
8. 3-Phospho-D-glycerate <=> 2-Phospho-D-glycerate. 2-Phospho-D-glycerate <=> 3-Phospho-D-glycerate (R01518, EC 5.4.2.11, 5.4.2.12). Catalysed by 2,3-bisphosphoglycerate-dependent phosphoglycerate mutase: V1502_14080; 2,3-bisphosphoglycerate-independent phosphoglycerate mutase: gpmI (V1502_17830).
9. 2-Phospho-D-glycerate <=> Phosphoenolpyruvate. 2-Phospho-D-glycerate <=> Phosphoenolpyruvate + H2O (R00658, EC 4.2.1.11). Catalysed by enolase 1/2/3: eno (V1502_17825).
10. Phosphoenolpyruvate => Pyruvate. ATP + Pyruvate <=> ADP + Phosphoenolpyruvate (R00200, EC 2.7.1.40). Catalysed by pyruvate kinase: pyk (V1502_15930).

[Gluconeogenesis, oxaloacetate => fructose-6P (module M00003, complete in this genome)]
1. Oxaloacetate => Phosphoenolpyruvate. ATP + Oxaloacetate <=> ADP + Phosphoenolpyruvate + CO2 (R00341, EC 4.1.1.49). Catalysed by phosphoenolpyruvate carboxykinase (ATP): pckA (V1502_16585).
2. Phosphoenolpyruvate <=> 2-Phospho-D-glycerate. Reaction R00658 (eno), as in step 9 of module M00001.
3. 2-Phospho-D-glycerate <=> 3-Phospho-D-glycerate. Reaction R01518 (V1502_14080, gpmI), as in step 8 of module M00001.
4. 3-Phospho-D-glycerate <=> 3-Phospho-D-glyceroyl phosphate. Reaction R01512.
5. 3-Phospho-D-glyceroyl phosphate <=> D-Glyceraldehyde 3-phosphate. Reaction R01061 (gap), as in step 6 of module M00001.
6. D-Glyceraldehyde 3-phosphate <=> Glycerone phosphate. Reaction R01015 (tpiA), as in step 5 of module M00001.
7. Glycerone phosphate + D-Glyceraldehyde 3-phosphate <=> D-Fructose 1,6-bisphosphate. Reaction R01068.
8. D-Fructose 1,6-bisphosphate => D-Fructose 6-phosphate. D-Fructose 1,6-bisphosphate + H2O <=> D-Fructose 6-phosphate + Orthophosphate (R00762, EC 3.1.3.11). Catalysed by fructose-1,6-bisphosphatase II: glpX (V1502_19580).

[Further reactions]
Pyruvate + Thiamin diphosphate => 2-(alpha-Hydroxyethyl)thiamine diphosphate. Pyruvate + Thiamin diphosphate <=> 2-(alpha-Hydroxyethyl)thiamine diphosphate + CO2 (R00014, EC 1.2.4.1). Catalysed by pyruvate dehydrogenase E1 component subunit alpha: pdhA (V1502_03835), pdhA (V1502_06470).
2-(alpha-Hydroxyethyl)thiamine diphosphate + Enzyme N6-(lipoyl)lysine <=> [Dihydrolipoyllysine-residue acetyltransferase] S-acetyldihydrolipoyllysine + Thiamin diphosphate (R03270, EC 1.2.4.1). Catalysed by pyruvate dehydrogenase E1 component subunit alpha: pdhA.
Enzyme N6-(dihydrolipoyl)lysine <=> Enzyme N6-(lipoyl)lysine. Enzyme N6-(dihydrolipoyl)lysine + NAD+ <=> Enzyme N6-(lipoyl)lysine + NADH + H+ (R07618, EC 1.8.1.4). Catalysed by dihydrolipoyl dehydrogenase: V1502_03850.
beta-D-Glucose => beta-D-Glucose 6-phosphate. ATP + beta-D-Glucose <=> ADP + beta-D-Glucose 6-phosphate (R01600, EC 2.7.1.2). Catalysed by glucokinase: V1502_14530.
Acetate => Acetyl-CoA. ATP + Acetate + CoA <=> AMP + Diphosphate + Acetyl-CoA (R00235, EC 6.2.1.1). Catalysed by acetyl-CoA synthetase: mbcS (V1502_16095), acsA (V1502_16170).
Acetaldehyde <=> Acetate. Acetaldehyde + NADP+ + H2O <=> Acetate + NADPH + H+ (R00711, EC 1.2.1.-). Catalysed by aldehyde dehydrogenase: adh (V1502_01765).
D-Glucose => alpha-D-Glucose 6-phosphate. Protein N(pi)-phospho-L-histidine + D-Glucose <=> Protein histidine + alpha-D-Glucose 6-phosphate (R02738, EC 2.7.1.199). Catalysed by glucose PTS system EIICBA or EIICB component: ptsG (V1502_01725).

[Modules complete in this genome]
Glycolysis, core module involving three-carbon compounds (M00002)
Gluconeogenesis, oxaloacetate => fructose-6P (M00003)
Glycolysis (Embden-Meyerhof pathway), glucose => pyruvate (M00001)
